Organism: Constantimarinum furrinae ALE3EI, genome GCF_014295415.1 (Bacteroidota); 8 of 9 orthologous groups of one pathway present.

- FolE, GTP cyclohydrolase I (COG0302; EC 3.5.4.16): ALE3EI_RS07865 (WP_186987737.1, 225 aa), ALE3EI_RS10550 (WP_186988457.1, 199 aa)
  GTP + H2O = 7,8-dihydroneopterin 3'-triphosphate + formate + H(+)
- NIF3, GTP cyclohydrolase II (COG0327; EC 3.5.4.16): ALE3EI_RS01330 (WP_186990067.1, 364 aa)
  GTP + H2O = 7,8-dihydroneopterin 3'-triphosphate + formate + H(+)
- PhoA, Alkaline phosphatase (COG1785; EC 3.1.3.1): ALE3EI_RS07270 (WP_186987627.1, 365 aa)
  a phosphate monoester + H2O = an alcohol + phosphate
- FolB, Dihydroneopterin aldolase (COG1539; EC 4.1.2.25): ALE3EI_RS04700 (WP_186991358.1, 118 aa)
  7,8-dihydroneopterin = 6-hydroxymethyl-7,8-dihydropterin + glycolaldehyde
- FolK, 7,8-dihydro-6-hydroxymethylpterin-pyrophosphokinase (COG0801; EC 2.7.6.3): ALE3EI_RS06600 (WP_317173006.1, 370 aa)
  6-hydroxymethyl-7,8-dihydropterin + ATP = (7,8-dihydropterin-6-yl)methyl diphosphate + AMP + H(+)
- FolP, Dihydropteroate synthase (COG0294; EC 2.5.1.15): ALE3EI_RS01150 (WP_233279983.1, 277 aa)
  (7,8-dihydropterin-6-yl)methyl diphosphate + 4-aminobenzoate = 7,8-dihydropteroate + diphosphate
- FolC, Folylpolyglutamate synthase/Dihydrofolate synthase (COG0285; EC 6.3.2.12;EC 6.3.2.17): ALE3EI_RS07190 (WP_186992323.1, 405 aa)
  7,8-dihydropteroate + L-glutamate + ATP = 7,8-dihydrofolate + ADP + phosphate + H(+); (6S)-5,6,7,8-tetrahydrofolyl-(gamma-L-Glu)(n) + L-glutamate + ATP = (6S)-5,6,7,8-tetrahydrofolyl-(gamma-L-Glu)(n+1) + ADP + phosphate + H(+)
- FolA, Dihydrofolate reductase (COG0262; EC 1.5.1.3): ALE3EI_RS06715 (WP_186992180.1, 160 aa)
  (6S)-5,6,7,8-tetrahydrofolate + NADP(+) = 7,8-dihydrofolate + NADPH + H(+)
Not found in this genome: FolE2 (COG1469)

Pathway or system: Folate biosynthesis.
